Organism: Robbsia andropogonis. Proteins placed by automatic annotation (unreviewed entries).

Sub-pathway: succinate from succinyl-CoA (ligase route)
Step 1 of 1: succinate--CoA ligase (ADP-forming) (EC 6.2.1.5); succinate--CoA ligase (GDP-forming) (EC 6.2.1.4). Genes: sucD (WM40_16625, A0A0F5JY77), sucC (WM40_16615, A0A0F5JZ48)
  succinate + ATP + CoA = succinyl-CoA + ADP + phosphate [RHEA:17661]
  GTP + succinate + CoA = succinyl-CoA + GDP + phosphate [RHEA:22120]

Sub-pathway: fumarate from succinate (eukaryal route)
Step 1 of 1: succinate dehydrogenase (EC 1.3.5.1). Genes: WM40_07890 (A0A0F5K280)
  a quinone + succinate = fumarate + a quinol [RHEA:40523]

Sub-pathway: (S)-malate from fumarate
Step 1 of 1: fumarate hydratase (EC 4.2.1.2). Genes: fumC (WM40_17510, A0A0F5JXA7)
  (S)-malate = fumarate + H2O [RHEA:12460]

Sub-pathway: oxaloacetate from (S)-malate (quinone route)
Step 1 of 1: malate dehydrogenase (quinone) (EC 1.1.5.4). Genes: mqo (WM40_14315, A0A0F5K0B0)
  (S)-malate + a quinone = a quinol + oxaloacetate [RHEA:46012]

Sub-pathway: isocitrate from oxaloacetate
Step 1 of 2: citrate synthase (unknown stereospecificity) (EC 2.3.3.16); citrate (Si)-synthase (EC 2.3.3.1). Genes: WM40_12695 (A0A0F5K0D2), gltA (WM40_07875, A0A0F5K368)
  oxaloacetate + acetyl-CoA + H2O = citrate + CoA + H(+) [RHEA:16845]
Step 2 of 2: aconitate hydratase (EC 4.2.1.3); 2-methylisocitrate dehydratase (EC 4.2.1.99). Genes: acnA (WM40_07925, A0A0F5K285)
  citrate = D-threo-isocitrate [RHEA:10336]
  (2S,3R)-3-hydroxybutane-1,2,3-tricarboxylate = 2-methyl-cis-aconitate + H2O [RHEA:17941]

Not placed at a step:
Other members. Genes: WM40_14845 (A0A0F5JYU9), WM40_12700 (A0A0F5K082), WM40_07895 (A0A0F5K238), WM40_03075 (A0A0F5K5G3)

Pathway: tricarboxylic acid cycle (carbohydrate metabolism) in Robbsia andropogonis.
